Organism: Roseimaritima ulvae UC8, genome GCF_008065135.1 (Planctomycetota); 4 of 4 orthologous groups of one pathway present.

- SerA, Phosphoglycerate dehydrogenase (COG0111; EC 1.1.1.95): UC8_RS09530 (WP_068136377.1, 328 aa), UC8_RS24405 (WP_068132870.1, 541 aa)
- SerC, Phosphoserine aminotransferase (COG1932; EC 2.6.1.52): UC8_RS24400 (WP_068132868.1, 369 aa)
- SerB, Phosphoserine phosphatase (COG0560; EC 3.1.3.3): UC8_RS08940 (WP_068134367.1, 331 aa)
- GlyA, Glycine/serine hydroxymethyltransferase (COG0112; EC 2.1.2.1): UC8_RS02085 (WP_068137368.1, 420 aa)

Pathway or system: Serine biosynthesis.
